# RNA processing > RNA modification > N6-threonylcarbamoylation > tRNA adenine-N6-methyltransferase

Organism: Triticum dicoccoides
Source: MapMan bin assignment (PLAZA 5.0)

Genes assigned to this bin (2):
- LOC119297384 (uncharacterized LOC119297384)
- TRIDC5BG037070

Identifier: 16.5.2.4
Parent bin: RNA processing > RNA modification > N6-threonylcarbamoylation
